One subsystem of EMBL GEMs Rubritepida flocculans DSM 14296, a genome-scale metabolic model of Rubritepida flocculans DSM 14296: 12 reactions and 8 genes.
The model file names no subsystems; reactions are grouped by the subsystem or pathway that their identifiers have in BiGG, VMH, KEGG or MetaCyc, so a group may be only a fragment of its pathway.

- H2O + Two linked disacharide pentapeptide and tripeptide murein units (uncrosslinked, middle of chain) → D-Alanine + Two linked disacharide tetrapeptide and tripeptide murein units (uncrosslinked, middle of chain) in the periplasm. Murein D,D-carboxypeptidase (murein5p3p) (periplasm) (EC 3.4.16.4), encoded by WP_027284299.1 or WP_051212255.1.
- H2O + Two linked disacharide tetrapeptide and tripeptide murein units (uncrosslinked, middle of chain) → D-Alanine + Two linked disacharide tripeptide murein units (uncrosslinked, middle of chain) in the periplasm. Murein L,D-carboxypeptidase (murein4p3p) (periplasm) (EC 3.4.17.13), no gene assigned.
- 2 Undecaprenyl-diphospho-N-acetylmuramoyl-(N-acetylglucosamine)-L-ala-D-glu-meso-2,6-diaminopimeloyl-D-ala-D-ala [cytosol] → 2 H+ [cytosol] + 2 Undecaprenyl diphosphate [cytosol] + Two linked disacharide pentapeptide murein units (uncrosslinked, middle of chain) [periplasm]. Murein polymerizing transglycosylase, encoded by WP_051212229.1 or WP_084602636.1 or WP_084602707.1 or WP_084602801.1 or (WP_027283582.1 and WP_051212229.1).
- Two linked disacharide pentapeptide murein units (uncrosslinked, middle of chain) → D-Alanine + Two disacharide linked murein units, pentapeptide crosslinked tetrapeptide (A2pm->D-ala) (middle of chain) in the periplasm. Murein crosslinking transpeptidase 1A:(A2pm->D-ala) (periplasm), encoded by WP_037300235.1.
- H2O + Two disacharide linked murein units, pentapeptide crosslinked tetrapeptide (A2pm->D-ala) (middle of chain) → D-Alanine + Two disacharide linked murein units, tetrapeptide corsslinked tetrapeptide (A2pm->D-ala) (middle of chain) in the periplasm. Murein D,D-carboxypeptidase (murein5px4p) (periplasm) (EC 3.4.16.4), encoded by WP_027284299.1 or WP_051212255.1.
- Two linked disacharide pentapeptide murein units (uncrosslinked, middle of chain) → D-Alanyl-D-alanine + Two disacharide linked murein units, pentapeptide corsslinked tripeptide (A2pm->A2pm) (middle of chain) in the periplasm. Murein crosslinking transpeptidase 1B:(A2pm->A2pm) (periplasm), encoded by WP_037300235.1.
- H2O + Two linked disacharide pentapeptide murein units (uncrosslinked, middle of chain) → D-Alanine + Two linked disacharide pentapeptide and tetrapeptide murein units (uncrosslinked, middle of chain) in the periplasm. Murein D,D-carboxypeptidase (murein5p5p) (periplasm) (EC 3.4.16.4), encoded by WP_027284299.1 or WP_051212255.1.
- H2O + Two linked disacharide pentapeptide and tetrapeptide murein units (uncrosslinked, middle of chain) → D-Alanine + Two linked disacharide tetrapeptide murein units (uncrosslinked, middle of chain) in the periplasm. Murein D,D-carboxypeptidase (murein5p4p) (periplasm) (EC 3.4.16.4), encoded by WP_027284299.1 or WP_051212255.1.
- H2O + Two linked disacharide tetrapeptide murein units (uncrosslinked, middle of chain) → D-Alanine + Two linked disacharide tetrapeptide and tripeptide murein units (uncrosslinked, middle of chain) in the periplasm. Murein L,D-carboxypeptidase (murein4p4p) (periplasm) (EC 3.4.17.13), no gene assigned.
- Undecaprenyl-diphospho-N-acetylmuramoyl-(N-acetylglucosamine)-L-ala-D-glu-meso-2,6-diaminopimeloyl-D-ala-D-ala [cytosol] + Two linked disacharide pentapeptide murein units (uncrosslinked, middle of chain) [periplasm] → H+ [cytosol] + Undecaprenyl diphosphate [cytosol] + Three linked disacharide pentapeptide murein units (uncrosslinked, middle of chain) [periplasm]. Murein polymerizing transglycosylase 2 (three linked units), encoded by WP_051212229.1 or (WP_027283582.1 and WP_051212229.1).
- Three linked disacharide pentapeptide murein units (uncrosslinked, middle of chain) → 2 D-Alanine + Three disacharide linked murein units (pentapeptide crosslinked tetrapeptide (A2pm->D-ala) tetrapeptide corsslinked tetrapeptide (A2pm->D-ala)) (middle of chain) in the periplasm. Murein crosslinking transpeptidase 1A:(A2pm->D-ala) (periplasm), encoded by WP_037300235.1.
- H2O + Three disacharide linked murein units (pentapeptide crosslinked tetrapeptide (A2pm->D-ala) tetrapeptide corsslinked tetrapeptide (A2pm->D-ala)) (middle of chain) → D-Alanine + Three disacharide linked murein units (tetrapeptide crosslinked tetrapeptide (A2pm->D-ala) & tetrapeptide corsslinked tetrapeptide (A2pm->D-ala)) (middle of chain) in the periplasm. Murein D,D-carboxypeptidase (murein5px4px4p) (periplasm) (EC 3.4.16.4), encoded by WP_027284299.1 or WP_051212255.1.

Subsystem: Murein Biosynthesis